S-adenosyl-L-methionine biosynthesis in Actinomadura rubteroloni

Class: Amino-acid biosynthesis. Proteins placed by automatic annotation (unreviewed entries).

Sub-pathway: S-adenosyl-L-methionine from L-methionine
Step 1 of 1: methionine adenosyltransferase (EC 2.5.1.6). Genes: metK (BTM25_26910, A0A2P4UG76)
  L-methionine + ATP + H2O = S-adenosyl-L-methionine + phosphate + diphosphate [RHEA:21080]
